Cellular respiration > oxidative phosphorylation > alternative NAD(P)H dehydrogenase activities > mitochondrial uncoupling protein (PUMP)
Amborella trichopoda, MapMan bin assignment (PLAZA 5.0)

Identifier: 2.4.2.3
Parent bin: Cellular respiration > oxidative phosphorylation > alternative NAD(P)H dehydrogenase activities

Genes assigned to this bin (1):
- ATR0618G194
